Organism: Bacillus gaemokensis. Proteins placed by automatic annotation (unreviewed entries).

Sub-pathway: 2-amino-4-hydroxy-6-hydroxymethyl-7,8-dihydropteridine diphosphate from 7,8-dihydroneopterin triphosphate
Step 3 of 4: dihydroneopterin aldolase (EC 4.1.2.25). Genes: BAGA_26320 (A0A073K5H6)
  7,8-dihydroneopterin = 6-hydroxymethyl-7,8-dihydropterin + glycolaldehyde [RHEA:10540]
Step 4 of 4: 2-amino-4-hydroxy-6-hydroxymethyldihydropteridine diphosphokinase (EC 2.7.6.3). Genes: BAGA_26325 (A0A073KHA8)
  6-hydroxymethyl-7,8-dihydropterin + ATP = (7,8-dihydropterin-6-yl)methyl diphosphate + AMP + H(+) [RHEA:11412]

Sub-pathway: 7,8-dihydrofolate from 2-amino-4-hydroxy-6-hydroxymethyl-7,8-dihydropteridine diphosphate and 4-aminobenzoate
Step 1 of 2: dihydropteroate synthase (EC 2.5.1.15). Genes: BAGA_26315 (A0A073K584)
  (7,8-dihydropterin-6-yl)methyl diphosphate + 4-aminobenzoate = 7,8-dihydropteroate + diphosphate [RHEA:19949]

Sub-pathway: 5,6,7,8-tetrahydrofolate from 7,8-dihydrofolate
Step 1 of 1: dihydrofolate reductase (EC 1.5.1.3). Genes: BAGA_18670 (A0A073KF20)
  (6S)-5,6,7,8-tetrahydrofolate + NADP(+) = 7,8-dihydrofolate + NADPH + H(+) [RHEA:15009]

Pathway: tetrahydrofolate biosynthesis (cofactor biosynthesis) in Bacillus gaemokensis.
